photosynthesis light reactions

Organism: Marchantia polymorpha
Source: MpolymorphaCyc enzyme list, placed on PMN pathways by enzyme name (computationally predicted pathway/genome database)

Identifier: PWY-101
Pathway class: Electron Transfer Chains; Photosynthesis
Part of: oxygenic photosynthesis
Expected taxonomic range: Cyanobacteriota; Dictyochophyceae; Glaucocystophyceae; Chlorarachniophyceae; Raphidophyceae; Eustigmatophyceae; Dinophyceae; Chromerida; Bacillariophyta; Cryptophyta; Haptophyceae; Xanthophyceae; Chlorophyta; Euglenozoa; Rhodophyta; Phaeophyceae; Chrysophyceae; Bacteria; Viridiplantae
Evidence in the reference record: experimental

Summary (from the reference record of this pathway):
Photosynthesis is composed of two processes, the light reactions and the dark reactions. The light reactions take place in the two photosystems - photosystem I and photosystem II, where light energy is harvested and is used to power the transfer of electrons from water, via a series of electron donors and acceptors, to the final acceptor NADP+, which is reduced to NADPH. The NADPH generated by the light reactions is used for sugar synthesis in the dark reactions. The light reactions also generate a proton motive force across the thylakoid membrane, and the proton gradient is used to synthesize ATP. There are two general chemical reactions involved in the light reactions: water oxidation in photosystem II, and NADP reduction in photosystem I. Both of the photosystems are large multiprotein complexes contained within the thylakoid membranes of all types of plants, algae and cyanobacteria, and both photosystems capture the light by means of large antennae systems, consisting of chlorophylls and carotenoids. Photosystem II (PSII) utilizes solar energy for splitting water molecules, and transfers the electrons obtained from the water molecule via an electron transfer chain that ends with a plastoquinone. The excitation of the photosystem II reaction center (RC) via light absorption by chlorophylls in the antenna drives the transfer of a very high potential electron from the cluster of four chlorophylls bound to the D1- and D2-proteins (known as P680) to a pheophytin acceptor, resulting in a P680* radical. The radical transfers the electron to a firmly bound a plastoquinone (PQ) called QA, which transfers it to a second, not firmly bound PQ, called QB. When QB is fully reduced and protonated to PLASTOQUINOL-1 (PQH2) form, it diffuses from the QB-binding site into the lipid matrix of the membrane (for more information see photosystem II). The path between the two photosystems is not direct. The QB plastoquinone first transfers the electrons to a third complex, the plastoquinol--plastocyanin reductase (better known as the cytochrome b6f complex monomer), where the electrons are transferred to the protein plastocyanin. Finally plastocyanin travels to photosystem I, and delivers the electrons to one of its components, P700, which is located on the inside of the thylakoids (the lumen). photosystem I (PS I) catalyzes the light driven electron transfer from plastocyanin to a ferredoxin, which is on the stromal side of the membrane. As in photosystem II, photosystem I performs both light capturing and electron transfer. The light capturing is performed by the large antenna system that consists of 90 antenna chlorophylls and 22 carotenoids. The electron transport chain consists of six chlorophylls, two phylloquinones and three [4Fe-4S] iron-sulfur clusters. The electron transfer chain of PS I starts with P700, a heterodimer of a chlorophyll a and a chlorophyll a' (the C13 epimer of chlorophyll a). As in photosystem II, a high energy electron is removed from P700 after excitation by light, and that electron is transferred through the system. The role of the electron delivered from photosystem II by plastocyanin is to re-reduce P700. From P700 the electron is transferred stepwise to A (a chlorophyll a molecule), A0 (another chlorophyll a molecule), A1 (a phylloquinone molecule) and then through three 4Fe4S clusters, named FX, FA and FB. From the terminal 4Fe4S cluster, FB, the electron is transferred to the 2Fe2S cluster of a ferredoxin, which leaves photosystem I and transfers the electron to the ferredoxin-NADP oxidoreductase (EC 1.18.1.2), where NADP+ is finally reduced to NADPH. Under conditions of iron limitation, a flavodoxin may replace the ferredoxin [PMID 15977059]. Cyanobacterial PS I can exist in both trimeric and monomeric forms. The trimeric form has been shown to be the prominent oligomeric state at low light intensity. The monomeric unit of PSI from Synechococcus elongatus consists of 12 protein subunits, to which 127 cofactors are non-covalently bound. Some components of photosystem I and photosystem II in plants are different from those in photosynthetic microbes.

Reactions in order:
1. hν [cytosol] + 2 plastoquinone + 4 H+ [out] + 2 H2O [in] => 2 plastoquinol + 4 H+ [in] + dioxygen [in] (EC 1.10.3.9; PSII-RXN)
   enzyme: photosystem II, encoded by Mapoly0050s0058, Mapoly0002s0218, Mapoly0002s0119, Mapoly0103s0019, Mapoly0094s0007, Mapoly0064s0002, Mapoly0091s0009, Mapoly0093s0017, Mapoly0093s0016, Mapoly0096s0010, Mapoly0008s0218, Mapoly0008s0145, Mapoly0145s0023, Mapoly0057s0090, Mapoly0115s0030, Mapoly0122s0036, Mapoly0015s0158
2. a plastoquinol + 2 oxidized plastocyanin [in] + 2 H+ [out] => a plastoquinone + 4 H+ [in] + 2 reduced plastocyanin [in] (EC 7.1.1.6; PLASTOQUINOL--PLASTOCYANIN-REDUCTASE-RXN)
   enzyme: plastoquinol-plastocyanin reductase, encoded by Mapoly0002s0102, Mapoly1555s0001, Mapoly0018s0029, Mapoly0015s0074
3. hν [cytosol] + a reduced plastocyanin [in] + an oxidized ferredoxin [iron-sulfur] cluster [out] => an oxidized plastocyanin [in] + a reduced ferredoxin [iron-sulfur] cluster [out] (EC 1.97.1.12; RXN-15479)
   enzyme: photosystem I, encoded by Mapoly0149s0029, Mapoly0043s0109, Mapoly0125s0033, Mapoly0038s0054, Mapoly0064s0077, Mapoly0091s0076, Mapoly0075s0057, Mapoly0033s0038
4. NADP+ [out] + H+ [out] + 2 reduced ferredoxin [iron-sulfur] cluster [out] <=> 2 oxidized ferredoxin [iron-sulfur] cluster [out] + NADPH [out] (EC 1.18.1.2; 1.18.1.2-RXN)
   enzyme: ferredoxin-NADP+ reductase, encoded by Mapoly0163s0011, Mapoly0062s0041

Genes (31): Mapoly0050s0058, Mapoly0002s0218, Mapoly0002s0119, Mapoly0103s0019, Mapoly0094s0007, Mapoly0064s0002, Mapoly0091s0009, Mapoly0093s0017, Mapoly0093s0016, Mapoly0096s0010, Mapoly0008s0218, Mapoly0008s0145, Mapoly0145s0023, Mapoly0057s0090, Mapoly0115s0030, Mapoly0122s0036, Mapoly0015s0158, Mapoly0002s0102, Mapoly1555s0001, Mapoly0018s0029, Mapoly0015s0074, Mapoly0149s0029, Mapoly0043s0109, Mapoly0125s0033, Mapoly0038s0054, Mapoly0064s0077, Mapoly0091s0076, Mapoly0075s0057, Mapoly0033s0038, Mapoly0163s0011, Mapoly0062s0041
